Organism: Trichinella spiralis. Proteins placed by automatic annotation (unreviewed entries).

Member: alpha-1,3-mannosyl-glycoprotein 2-beta-N-acetylglucosaminyltransferase (EC 2.4.1.101). Genes: Mgat1 (T01_10706, A0A0V1B614), Mgat1 (T01_13378, A0A0V1B626)
  N(4)-(alpha-D-Man-(1->3)-[alpha-D-Man-(1->3)-[alpha-D-Man-(1->6)]-alpha-D-Man-(1->6)]-beta-D-Man-(1->4)-beta-D-GlcNAc-(1->4)-beta-D-GlcNAc)-L-asparaginyl-[protein] (N-glucan mannose isomer 5A1,2) + UDP-N-acetyl-alpha-D-glucosamine = N(4)-{beta-D-GlcNAc-(1->2)-alpha-D-Man-(1->3)-[alpha-D-Man-(1->3)-[alpha-D-Man-(1->6)]-alpha-D-Man-(1->6)]-beta-D-Man-(1->4)-beta-D-GlcNAc-(1->4)-beta-D-GlcNAc}-L-asparaginyl-[protein] + UDP + H(+) [RHEA:11456]
Member: IMP dehydrogenase (EC 1.1.1.205). Genes: IMPDH1 (T01_12568, A0A0V1BR35)
  IMP + NAD(+) + H2O = XMP + NADH + H(+) [RHEA:11708]
Member: alpha-1,6-mannosyl-glycoprotein 2-beta-N-acetylglucosaminyltransferase (EC 2.4.1.143). Genes: MGAT2 (T01_9395, A0A0V1BRL6)
  an N(4)-{beta-D-GlcNAc-(1->2)-alpha-D-Man-(1->3)-[alpha-D-Man-(1->6)]-beta-D-Man-(1->4)-beta-D-GlcNAc-(1->4)-beta-D-GlcNAc}-L-asparaginyl-[protein] + UDP-N-acetyl-alpha-D-glucosamine = N(4)-{beta-D-GlcNAc-(1->2)-alpha-D-Man-(1->3)-[beta-D-GlcNAc-(1->2)-alpha-D-Man-(1->6)]-beta-D-Man-(1->4)-beta-D-GlcNAc-(1->4)-beta-D-GlcNAc}-L-asparaginyl-[protein] + UDP + H(+) [RHEA:12941]
Member: UDP-N-acetylglucosamine--dolichyl-phosphate N-acetylglucosaminephosphotransferase (EC 2.7.8.15). Genes: DPAGT1 (T01_10592, A0A0V1BFC7)
  a di-trans,poly-cis-dolichyl phosphate + UDP-N-acetyl-alpha-D-glucosamine = an N-acetyl-alpha-D-glucosaminyl-diphospho-di-trans,poly-cis-dolichol + UMP [RHEA:13289]
Member: alpha-1,6-mannosyl-glycoprotein 6-beta-N-acetylglucosaminyltransferase (EC 2.4.1.155). Genes: MGAT5 (T01_7276, A0A0V1B2M3)
  N(4)-{beta-D-GlcNAc-(1->2)-[beta-D-GlcNAc-(1->4)]-alpha-D-Man-(1->3)-[beta-D-GlcNAc-(1->2)-alpha-D-Man-(1->6)]-beta-D-Man-(1->4)-beta-D-GlcNAc-(1->4)-beta-D-GlcNAc}-L-asparaginyl-[protein] + UDP-N-acetyl-alpha-D-glucosamine = N(4)-{beta-D-GlcNAc-(1->2)-[beta-D-GlcNAc-(1->4)]-alpha-D-Man-(1->3)-[beta-D-GlcNAc-(1->2)-[beta-D-GlcNAc-(1->6)]-alpha-D-Man-(1->6)]-beta-D-Man-(1->4)-beta-D-GlcNAc-(1->4)-beta-D-GlcNAc}-L-asparaginyl-[protein] + UDP + H(+) [RHEA:16921]
Member: dolichyl-phosphate-mannose--protein mannosyltransferase (EC 2.4.1.109). Genes: Tmtc2 (T01_13243, A0A0V1AZ44), Tmtc4 (T01_10581, A0A0V1B304)
  a di-trans,poly-cis-dolichyl beta-D-mannosyl phosphate + L-seryl-[protein] = 3-O-(alpha-D-mannosyl)-L-seryl-[protein] + a di-trans,poly-cis-dolichyl phosphate + H(+) [RHEA:17377]
  a di-trans,poly-cis-dolichyl beta-D-mannosyl phosphate + L-threonyl-[protein] = 3-O-(alpha-D-mannosyl)-L-threonyl-[protein] + a di-trans,poly-cis-dolichyl phosphate + H(+) [RHEA:53396]
Member: dolichyl-phosphate beta-D-mannosyltransferase (EC 2.4.1.83). Genes: Dpm1 (T01_15324, A0A0V1BFE4)
  a di-trans,poly-cis-dolichyl phosphate + GDP-alpha-D-mannose = a di-trans,poly-cis-dolichyl beta-D-mannosyl phosphate + GDP [RHEA:21184]
Member: dolichyl-diphosphooligosaccharide--protein glycotransferase (EC 2.4.99.18). Genes: Stt3b (T01_4993, A0A0V1B4G5), ago2 (T01_13430, A0A0V1BEE9)
  a di-trans,poly-cis-dolichyl diphosphooligosaccharide + L-asparaginyl-[protein] = N(4)-(oligosaccharide-(1->4)-N-acetyl-beta-D-glucosaminyl-(1->4)-N-acetyl-beta-D-glucosaminyl)-L-asparaginyl-[protein] + a di-trans,poly-cis-dolichyl diphosphate + H(+) [RHEA:22980]
Member: galactosylgalactosylxylosylprotein 3-beta-glucuronosyltransferase (EC 2.4.1.135). Genes: B3gat1 (T01_10777, A0A0V1BIC8)
  3-O-(beta-D-galactosyl-(1->3)-beta-D-galactosyl-(1->4)-beta-D-xylosyl)-L-seryl-[protein] + UDP-alpha-D-glucuronate = 3-O-(beta-D-GlcA-(1->3)-beta-D-Gal-(1->3)-beta-D-Gal-(1->4)-beta-D-Xyl)-L-seryl-[protein] + UDP + H(+) [RHEA:24168]
Member: GDP-Man:Man1GlcNAc2-PP-dolichol alpha-1,3-mannosyltransferase (EC 2.4.1.132); GDP-Man:Man2GlcNAc2-PP-dolichol alpha-1,6-mannosyltransferase (EC 2.4.1.257). Genes: ALG2 (T01_7109, A0A0V1BQU3)
  a beta-D-Man-(1->4)-beta-D-GlcNAc-(1->4)-alpha-D-GlcNAc-diphospho-di-trans,poly-cis-dolichol + GDP-alpha-D-mannose = an alpha-D-Man-(1->3)-beta-D-Man-(1->4)-beta-D-GlcNAc-(1->4)-alpha-D-GlcNAc-diphospho-di-trans,poly-cis-dolichol + GDP + H(+) [RHEA:29515]
  an alpha-D-Man-(1->3)-beta-D-Man-(1->4)-beta-D-GlcNAc-(1->4)-alpha-D-GlcNAc-diphospho-di-trans,poly-cis-dolichol + GDP-alpha-D-mannose = an alpha-D-Man-(1->3)-[alpha-D-Man-(1->6)]-beta-D-Man-(1->4)-beta-D-GlcNAc-(1->4)-alpha-D-GlcNAc-diphospho-di-trans,poly-cis-dolichol + GDP + H(+) [RHEA:29519]
Member: GDP-Man:Man2GlcNAc2-PP-dolichol alpha-1,6-mannosyltransferase (EC 2.4.1.257); GDP-Man:Man1GlcNAc2-PP-dolichol alpha-1,3-mannosyltransferase (EC 2.4.1.132). Genes: ALG2 (T01_8199, A0A0V1APK3), ALG2 (T01_3238, A0A0V1BV53)
  an alpha-D-Man-(1->3)-beta-D-Man-(1->4)-beta-D-GlcNAc-(1->4)-alpha-D-GlcNAc-diphospho-di-trans,poly-cis-dolichol + GDP-alpha-D-mannose = an alpha-D-Man-(1->3)-[alpha-D-Man-(1->6)]-beta-D-Man-(1->4)-beta-D-GlcNAc-(1->4)-alpha-D-GlcNAc-diphospho-di-trans,poly-cis-dolichol + GDP + H(+) [RHEA:29519]
  a beta-D-Man-(1->4)-beta-D-GlcNAc-(1->4)-alpha-D-GlcNAc-diphospho-di-trans,poly-cis-dolichol + GDP-alpha-D-mannose = an alpha-D-Man-(1->3)-beta-D-Man-(1->4)-beta-D-GlcNAc-(1->4)-alpha-D-GlcNAc-diphospho-di-trans,poly-cis-dolichol + GDP + H(+) [RHEA:29515]
Member: GDP-Man:Man3GlcNAc2-PP-dolichol alpha-1,2-mannosyltransferase (EC 2.4.1.131). Genes: alg11 (T01_14631, A0A0V1BU79)
  an alpha-D-Man-(1->3)-[alpha-D-Man-(1->6)]-beta-D-Man-(1->4)-beta-D-GlcNAc-(1->4)-alpha-D-GlcNAc-diphospho-di-trans,poly-cis-dolichol + 2 GDP-alpha-D-mannose = an alpha-D-Man-(1->2)-alpha-D-Man-(1->2)-alpha-D-Man-(1->3)-[alpha-D-Man-(1->6)]-beta-D-Man-(1->4)-beta-D-GlcNAc-(1->4)-alpha-D-GlcNAc-diphospho-di-trans,poly-cis-dolichol + 2 GDP + 2 H(+) [RHEA:29523]
Member: ditrans,polycis-polyprenyl diphosphate synthase [(2E,6E)-farnesyl diphosphate specific] (EC 2.5.1.87). Genes: nus1 (T01_16135, A0A0V1BFJ9)
  n isopentenyl diphosphate + (2E,6E)-farnesyl diphosphate = a di-trans,poly-cis-polyprenyl diphosphate + n diphosphate [RHEA:53008]
Member. Genes: Uggt1 (T01_7483, A0A0V1BEH5)
  N(4)-(alpha-D-Man-(1->2)-alpha-D-Man-(1->2)-alpha-D-Man-(1->3)-[alpha-D-Man-(1->2)-alpha-D-Man-(1->3)-[alpha-D-Man-(1->2)-alpha-D-Man-(1->6)]-alpha-D-Man-(1->6)]-beta-D-Man-(1->4)-beta-D-GlcNAc-(1->4)-beta-D-GlcNAc)-L-asparaginyl-[protein] (N-glucan mannose isomer 9A1,2,3B1,2,3) + UDP-alpha-D-glucose = N(4)-(alpha-D-Glc-(1->3)-alpha-D-Man-(1->2)-alpha-D-Man-(1->2)-alpha-D-Man-(1->3)-[alpha-D-Man-(1->2)-alpha-D-Man-(1->3)-[alpha-D-Man-(1->2)-alpha-D-Man-(1->6)]-alpha-D-Man-(1->6)]-beta-D-Man-(1->4)-beta-D-GlcNAc-(1->4)-beta-D-GlcNAc)-L-asparaginyl-[protein] + UDP + H(+) [RHEA:61304]
Member: peptide-O-fucosyltransferase (EC 2.4.1.221). Genes: O-fut1 (T01_7118, E5S4L7)
  L-seryl-[protein] + GDP-beta-L-fucose = 3-O-(alpha-L-fucosyl)-L-seryl-[protein] + GDP + H(+) [RHEA:63644]
  L-threonyl-[protein] + GDP-beta-L-fucose = 3-O-(alpha-L-fucosyl)-L-threonyl-[protein] + GDP + H(+) [RHEA:70491]
Member: polyprenal reductase (EC 1.3.1.94). Genes: T01_6911 (A0A0V1BYU0)
  a di-trans,poly-cis-dolichal + NADP(+) = a di-trans,poly-cis-polyprenal + NADPH + H(+) [RHEA:80727]
Other members. Genes: FucTA (T01_3040, E5S8L4), DDOST (T01_1552, E5STY5), FucTC (T01_6515, A0A0V1ASN6), gly-6 (T01_7589, A0A0V1AWK7), Ogt (T01_2466, A0A0V1AWN5), B4galt7 (T01_11232, A0A0V1AYE0), SMC1A (T01_8001, A0A0V1B345), T01_11775 (A0A0V1B4P9), GALNT11 (T01_4434, A0A0V1B5J1), FUT5 (T01_8875, A0A0V1B6Y4), ALG8 (T01_9156, A0A0V1B899), bre-4 (T01_9635, A0A0V1BBG3), gly-10 (T01_15512, A0A0V1BFU0), FucTC (T01_4274, A0A0V1BJB0), sgsm3 (T01_13269, A0A0V1BRT0), C38H2.2 (T01_9581, A0A0V1BTC0), Alg9 (T01_3751, A0A0V1BU96), FucTA (T01_9786, A0A0V1BVH3), gly-3 (T01_9677, A0A0V1BVP6), gly-5 (T01_13208, A0A0V1BYW0), FUT5 (T01_399, A0A0V1BZ91), Alg6 (T01_13301, A0A0V1BZV3)

Pathway: protein glycosylation (protein modification) in Trichinella spiralis.
